Carbohydrates and related molecules in Piscibacillus halophilus DSM 21633
Subsystem of EMBL GEMs Piscibacillus halophilus DSM 21633, a genome-scale metabolic model of Piscibacillus halophilus DSM 21633. It holds 11 reactions and 10 genes.
The model file names no subsystems; reactions are grouped by the subsystem or pathway that their identifiers have in BiGG, VMH, KEGG or MetaCyc, so a group may be only a fragment of its pathway.

- H2O + NAD+ + Propanal -> 2 H+ + NADH + Propionate (n-C3:0) in the cytosol. Aldehyde dehydrogenase  propanal  NAD, encoded by WP_091774676.1.
- H2O + NAD+ + Aminoacetaldehyde -> Glycine + H+ + NADH in the cytosol. Aldehyde dehydrogenase  aminoacetaldehyde  NAD, encoded by WP_091774676.1.
- H2O + NAD+ + Hexanal -> 2 H+ + Hexanoate (n-C6:0) + NADH in the cytosol. Aldehyde dehydrogenase  hexanal  NAD (EC 1.2.1.3, 1.2.1.36, 1.2.1.48), encoded by WP_091774676.1.
- L-Arabinose + H+ + NADPH <-> NADP+ + L Arabinitol in the cytosol. Arabinose reductase (EC 1.1.1.2, 1.1.1.21), encoded by WP_091773922.1.
- H2O + Formamide -> Formate + Ammonium in the cytosol. FORAMD (EC 3.5.1.49), no gene assigned.
- ATP + D Gluconate -> 6-Phospho-D-gluconate + ADP + H+ in the cytosol. Gluconokinase (EC 2.7.1.12), encoded by WP_091775798.1.
- 2-Methylcitrate <-> Methylisocitrate in the cytosol. Methyl cis aconitase, encoded by WP_091773469.1.
- 2 H2O + Dextrin -> 2 D-Glucose in the cytosol. Maltodextrin glucosidase  dextrin, encoded by WP_091772822.1.
- Beta D glucose 6 phosphate <-> Beta D Glucose 1 phosphate in the cytosol. B phosphoglucomutase (EC 5.4.2.6), encoded by WP_091774082.1.
- FADH2 [cytosol] + 2 H+ [extracellular space] + Menaquinone 7 [cytosol] -> FAD [cytosol] + 2 H+ [cytosol] + Menaquinol 7 [cytosol]. Succinate dehydrogenase, encoded by WP_091774443.1 and WP_091774445.1 and WP_091774447.1.
- H+ + L-tartrate -> CO2 + (R)-Glycerate in the cytosol. Tartrate decarboxylase (EC 4.1.1.73), encoded by WP_091773049.1.